Organism: Nocardiopsis composta. Proteins placed by automatic annotation (unreviewed entries).

Member: phosphate acyltransferase (EC 2.3.1.274). Genes: plsX (HDA36_004352, A0A7W8QQW1)
  a fatty acyl-[ACP] + phosphate = an acyl phosphate + holo-[ACP] [RHEA:42292]
Other members. Genes: HDA36_002288 (A0A7W8VDT6)

Pathway: phospholipid metabolism (lipid metabolism) in Nocardiopsis composta.
